AGORA2 Bacillus smithii 7 3 47FAA: Inositol phosphate metabolism
Organism: Bacillus smithii 7 3 47FAA
3 reactions and 1 gene.

reaction | equation | compartment | EC | gene rule | PMID
Myo-Inositol 1-Phosphatase | H2O + 1D-myo-inositol 1-phosphate(2-) -> myo-inositol + phosphate | cytosol | 3.1.3.25 | HMPREF1015_RS10025 | -
Myo-Inositol 3-Phosphatase | H2O + 1D-myo-inositol 3-phosphate(2-) -> myo-inositol + phosphate | cytosol | 3.1.3.25 | HMPREF1015_RS10025 | -
Myo-Inositol 4-Phosphatase | H2O + 1D-myo-inositol 4-phosphate(2-) -> myo-inositol + phosphate | cytosol | 3.1.3.25 | HMPREF1015_RS10025 | -